Organism: Eragrostis curvula
Source: MapMan bin assignment (PLAZA 5.0)

Genes assigned to this bin (3):
- EJB05_05279
- EJB05_07987
- EJB05_42016

MapMan bin: Vesicle trafficking > post-Golgi trafficking > vesicle tethering > RAB5-RAB7-dependent pathway > small GTPase (RAB5)
Identifier: 22.3.4.5.1
Parent bin: Vesicle trafficking > post-Golgi trafficking > vesicle tethering > RAB5-RAB7-dependent pathway
